Vitamin E biosynthesis

Organism: Oryza sativa aus subgroup
Source: Plant Reactome R-OKA-1119287; GO: vitamin E biosynthetic process (GO:0010189)

Inferred computationally, by protein orthology, from the curated rice pathway; names of forms and residue numbers follow that pathway's proteins.

Parent pathway: Cofactor biosyntheses

Steps, following the curated links (steps without a link are placed after those that make their inputs):

(1) Conversion of MPBQ to DMPBQ
Inputs: 2-methyl-6-phytyl-1,4-benzoquinone + AdoMet
Outputs: 2,3-dimethyl-6-phytyl-1,4-benzoquinone + AdoHcy
Takes place in: chloroplast stroma
Catalyst: Os07t0179300-00 [chloroplast inner membrane], methyltransferase activity (EC 2.1.1)
Where:
  2-methyl-6-phytyl-1,4-benzoquinone = (R,R)-2-methyl-6-phytylhydroquinone
  AdoMet = S-adenosyl-L-methionine zwitterion
  2,3-dimethyl-6-phytyl-1,4-benzoquinone = (R,R)-2,3-dimethyl-6-phytylhydroquinone
  AdoHcy = S-adenosyl-L-homocysteine zwitterion
Followed by: step 2

(2) Conversion of DMPBQ to gamma-tocopherol
Inputs: 2,3-dimethyl-6-phytyl-1,4-benzoquinone
Outputs: gamma-tocopherol
Takes place in: chloroplast stroma

(3) Conversion of MPBQ to delta-tocopherol
Inputs: 2-methyl-6-phytyl-1,4-benzoquinone
Outputs: delta-tocopherol
Takes place in: chloroplast stroma
Catalyst: Os02t0276500-01, tocopherol cyclase activity (EC 5.5.1.24)

Participating genes (2): Os02t0276500-01, Os07t0179300-00